Pathway: Styrene degradation - Shouchella clausii
KEGG pathway bcl00643
Organism: Shouchella clausii (Prokaryotes > Bacteria > Bacilli > Shouchella)
Genes are placed on KEGG's reference pathway by orthology. The organism may not use every step.
Class: Metabolism > Xenobiotics biodegradation and metabolism

Reactions
  Acrylamide => Acrylic acid. Acrylic acid + Ammonia <=> Acrylamide + H2O (R05551, EC 3.5.1.4). Catalysed by amidase: ABC2593, ABC3731.
  3-Vinylcatechol => 2-Hydroxy-6-oxoocta-2,4,7-trienoate. 3-Vinylcatechol + Oxygen <=> 2-Hydroxy-6-oxoocta-2,4,7-trienoate (R05404, EC 1.13.11.2). Catalysed by catechol 2,3-dioxygenase: ABC0839.
  2-Phenylacetamide => Phenylacetic acid. 2-Phenylacetamide + H2O <=> Phenylacetic acid + Ammonia (R02540, EC 3.5.1.4). Catalysed by amidase: ABC2593, ABC3731.

Compounds on the reference map, across all species
Fumarate; Acetoacetate; (S)-Lactate; Acrylic acid; Homogentisate; 2-Hydroxy-2,4-pentadienoate; Phenylacetaldehyde; Lactoyl-CoA; Propenoyl-CoA; 4-Maleylacetoacetate; 4-Fumarylacetoacetate; Acrylamide; Acrylonitrile; 2-Phenylacetamide; 3-Hydroxyphenylacetate; 2-Hydroxyphenylacetate; Styrene; Styrene-cis-2,3-dihydrodiol; 3-Vinylcatechol; Phenylacetic acid; 2-Hydroxy-6-oxoocta-2,4,7-trienoate; Phenylacetonitrile; (Z)-Phenylacetaldehyde oxime; (S)-2-Phenyloxirane

Related pathways
  Citrate cycle (TCA cycle); Phenylalanine metabolism; Benzoate degradation; Pyruvate metabolism; Propanoate metabolism
